Organism: Amorphotheca resinae ATCC 22711. Proteins placed by automatic annotation (unreviewed entries).

Member: UDP-N-acetylglucosamine--dolichyl-phosphate N-acetylglucosaminephosphotransferase (EC 2.7.8.15). Genes: M430DRAFT_115447 (A0A2T3BB98)
  a di-trans,poly-cis-dolichyl phosphate + UDP-N-acetyl-alpha-D-glucosamine = an N-acetyl-alpha-D-glucosaminyl-diphospho-di-trans,poly-cis-dolichol + UMP [RHEA:13289]
Member: dolichyldiphosphatase (EC 3.6.1.43). Genes: M430DRAFT_95389 (A0A2T3BAU8)
  a di-trans,poly-cis-dolichyl diphosphate + H2O = a di-trans,poly-cis-dolichyl phosphate + phosphate + H(+) [RHEA:14385]
Member: dolichyl-phosphate-mannose--protein mannosyltransferase (EC 2.4.1.109). Genes: M430DRAFT_144614 (A0A2T3AUP4), M430DRAFT_116334 (A0A2T3B7H8)
  a di-trans,poly-cis-dolichyl beta-D-mannosyl phosphate + L-seryl-[protein] = 3-O-(alpha-D-mannosyl)-L-seryl-[protein] + a di-trans,poly-cis-dolichyl phosphate + H(+) [RHEA:17377]
  a di-trans,poly-cis-dolichyl beta-D-mannosyl phosphate + L-threonyl-[protein] = 3-O-(alpha-D-mannosyl)-L-threonyl-[protein] + a di-trans,poly-cis-dolichyl phosphate + H(+) [RHEA:53396]
Member: dolichyl-phosphate beta-D-mannosyltransferase (EC 2.4.1.83). Genes: M430DRAFT_135032 (A0A2T3B7C0)
  a di-trans,poly-cis-dolichyl phosphate + GDP-alpha-D-mannose = a di-trans,poly-cis-dolichyl beta-D-mannosyl phosphate + GDP [RHEA:21184]
Member: dolichyl-diphosphooligosaccharide--protein glycotransferase (EC 2.4.99.18). Genes: M430DRAFT_47643 (A0A2T3B9Y6)
  a di-trans,poly-cis-dolichyl diphosphooligosaccharide + L-asparaginyl-[protein] = N(4)-(oligosaccharide-(1->4)-N-acetyl-beta-D-glucosaminyl-(1->4)-N-acetyl-beta-D-glucosaminyl)-L-asparaginyl-[protein] + a di-trans,poly-cis-dolichyl diphosphate + H(+) [RHEA:22980]
Member: GDP-Man:Man1GlcNAc2-PP-dolichol alpha-1,3-mannosyltransferase (EC 2.4.1.132); GDP-Man:Man2GlcNAc2-PP-dolichol alpha-1,6-mannosyltransferase (EC 2.4.1.257). Genes: M430DRAFT_98602 (A0A2T3B666)
  a beta-D-Man-(1->4)-beta-D-GlcNAc-(1->4)-alpha-D-GlcNAc-diphospho-di-trans,poly-cis-dolichol + GDP-alpha-D-mannose = an alpha-D-Man-(1->3)-beta-D-Man-(1->4)-beta-D-GlcNAc-(1->4)-alpha-D-GlcNAc-diphospho-di-trans,poly-cis-dolichol + GDP + H(+) [RHEA:29515]
  an alpha-D-Man-(1->3)-beta-D-Man-(1->4)-beta-D-GlcNAc-(1->4)-alpha-D-GlcNAc-diphospho-di-trans,poly-cis-dolichol + GDP-alpha-D-mannose = an alpha-D-Man-(1->3)-[alpha-D-Man-(1->6)]-beta-D-Man-(1->4)-beta-D-GlcNAc-(1->4)-alpha-D-GlcNAc-diphospho-di-trans,poly-cis-dolichol + GDP + H(+) [RHEA:29519]
Member: GDP-Man:Man3GlcNAc2-PP-dolichol alpha-1,2-mannosyltransferase (EC 2.4.1.131). Genes: M430DRAFT_31954 (A0A2T3BCC1)
  an alpha-D-Man-(1->3)-[alpha-D-Man-(1->6)]-beta-D-Man-(1->4)-beta-D-GlcNAc-(1->4)-alpha-D-GlcNAc-diphospho-di-trans,poly-cis-dolichol + 2 GDP-alpha-D-mannose = an alpha-D-Man-(1->2)-alpha-D-Man-(1->2)-alpha-D-Man-(1->3)-[alpha-D-Man-(1->6)]-beta-D-Man-(1->4)-beta-D-GlcNAc-(1->4)-alpha-D-GlcNAc-diphospho-di-trans,poly-cis-dolichol + 2 GDP + 2 H(+) [RHEA:29523]
Member: dolichyl-P-Man:Man5GlcNAc2-PP-dolichol alpha-1,3-mannosyltransferase (EC 2.4.1.258). Genes: M430DRAFT_145932 (A0A2T3ATI1)
  an alpha-D-Man-(1->2)-alpha-D-Man-(1->2)-alpha-D-Man-(1->3)-[alpha-D-Man-(1->6)]-beta-D-Man-(1->4)-beta-D-GlcNAc-(1->4)-alpha-D-GlcNAc-diphospho-di-trans,poly-cis-dolichol + a di-trans,poly-cis-dolichyl beta-D-mannosyl phosphate = an alpha-D-Man-(1->2)-alpha-D-Man-(1->2)-alpha-D-Man-(1->3)-[alpha-D-Man-(1->3)-alpha-D-Man-(1->6)]-beta-D-Man-(1->4)-beta-D-GlcNAc-(1->4)-alpha-D-GlcNAc-diphospho-di-trans,poly-cis-dolichol + a di-trans,poly-cis-dolichyl phosphate + H(+) [RHEA:29527]
Member: dolichyl-P-Man:Man7GlcNAc2-PP-dolichol alpha-1,6-mannosyltransferase (EC 2.4.1.260). Genes: M430DRAFT_42931 (A0A2T3B0N1)
  an alpha-D-Man-(1->2)-alpha-D-Man-(1->2)-alpha-D-Man-(1->3)-[alpha-D-Man-(1->2)-alpha-D-Man-(1->3)-alpha-D-Man-(1->6)]-beta-D-Man-(1->4)-beta-D-GlcNAc-(1->4)-alpha-D-GlcNAc-diphospho-di-trans,poly-cis-dolichol + a di-trans,poly-cis-dolichyl beta-D-mannosyl phosphate = an alpha-D-Man-(1->2)-alpha-D-Man-(1->2)-alpha-D-Man-(1->3)-[alpha-D-Man-(1->2)-alpha-D-Man-(1->3)-[alpha-D-Man-(1->6)]-alpha-D-Man-(1->6)]-beta-D-Man-(1->4)-beta-D-GlcNAc-(1->4)-alpha-D-GlcNAc-diphospho-di-trans,poly-cis-dolichol + a di-trans,poly-cis-dolichyl phosphate + H(+) [RHEA:29535]
Member: dolichyl-P-Glc:Glc2Man9GlcNAc2-PP-dolichol alpha-1,2-glucosyltransferase (EC 2.4.1.256). Genes: M430DRAFT_133951 (A0A2T3BB34)
  an alpha-D-Glc-(1->3)-alpha-D-Glc-(1->3)-alpha-D-Man-(1->2)-alpha-D-Man-(1->2)-alpha-D-Man-(1->3)-[alpha-D-Man-(1->2)-alpha-D-Man-(1->3)-[alpha-D-Man-(1->2)-alpha-D-Man-(1->6)]-alpha-D-Man-(1->6)]-beta-D-Man-(1->4)-beta-D-GlcNAc-(1->4)-alpha-D-GlcNAc-diphospho-di-trans,poly-cis-dolichol + a di-trans,poly-cis-dolichyl beta-D-glucosyl phosphate = a alpha-D-Glc-(1->2)-alpha-D-Glc-(1->3)-alpha-D-Glc-(1->3)-alpha-D-Man-(1->2)-alpha-D-Man-(1->2)-alpha-D-Man-(1->3)-[alpha-D-Man-(1->2)-alpha-D-Man-(1->3)-[alpha-D-Man-(1->2)-alpha-D-Man-(1->6)]-alpha-D-Man-(1->6)]-beta-D-Man-(1->4)-beta-D-GlcNAc-(1->4)-alpha-D-GlcNAc-diphospho-di-trans,poly-cis-dolichol + a di-trans,poly-cis-dolichyl phosphate + H(+) [RHEA:29543]
Member: dolichyl-P-Glc:Glc1Man9GlcNAc2-PP-dolichol alpha-1,3-glucosyltransferase (EC 2.4.1.265). Genes: M430DRAFT_15478 (A0A2T3BFZ9)
  an alpha-D-Glc-(1->3)-alpha-D-Man-(1->2)-alpha-D-Man-(1->2)-alpha-D-Man-(1->3)-[alpha-D-Man-(1->2)-alpha-D-Man-(1->3)-[alpha-D-Man-(1->2)-alpha-D-Man-(1->6)]-alpha-D-Man-(1->6)]-beta-D-Man-(1->4)-beta-D-GlcNAc-(1->4)-alpha-D-GlcNAc-diphospho-di-trans,poly-cis-dolichol + a di-trans,poly-cis-dolichyl beta-D-glucosyl phosphate = an alpha-D-Glc-(1->3)-alpha-D-Glc-(1->3)-alpha-D-Man-(1->2)-alpha-D-Man-(1->2)-alpha-D-Man-(1->3)-[alpha-D-Man-(1->2)-alpha-D-Man-(1->3)-[alpha-D-Man-(1->2)-alpha-D-Man-(1->6)]-alpha-D-Man-(1->6)]-beta-D-Man-(1->4)-beta-D-GlcNAc-(1->4)-alpha-D-GlcNAc-diphospho-di-trans,poly-cis-dolichol + a di-trans,poly-cis-dolichyl phosphate + H(+) [RHEA:31307]
Member: ditrans,polycis-polyprenyl diphosphate synthase [(2E,6E)-farnesyl diphosphate specific] (EC 2.5.1.87). Genes: M430DRAFT_96197 (A0A2T3BA13)
  n isopentenyl diphosphate + (2E,6E)-farnesyl diphosphate = a di-trans,poly-cis-polyprenyl diphosphate + n diphosphate [RHEA:53008]
Member: dolichyl-phosphate-mannose--protein mannosyltransferase (EC 2.4.1.109). Genes: M430DRAFT_61492 (A0A2T3ARX4)
  a di-trans,poly-cis-dolichyl beta-D-mannosyl phosphate + L-threonyl-[protein] = 3-O-(alpha-D-mannosyl)-L-threonyl-[protein] + a di-trans,poly-cis-dolichyl phosphate + H(+) [RHEA:53396]
  a di-trans,poly-cis-dolichyl beta-D-mannosyl phosphate + L-seryl-[protein] = 3-O-(alpha-D-mannosyl)-L-seryl-[protein] + a di-trans,poly-cis-dolichyl phosphate + H(+) [RHEA:17377]
Member: mannosyl-oligosaccharide 1,2-alpha-mannosidase (EC 3.2.1.113). Genes: M430DRAFT_92721 (A0A2T3BEL3)
  N(4)-(alpha-D-Man-(1->2)-alpha-D-Man-(1->2)-alpha-D-Man-(1->3)-[alpha-D-Man-(1->2)-alpha-D-Man-(1->3)-[alpha-D-Man-(1->2)-alpha-D-Man-(1->6)]-alpha-D-Man-(1->6)]-beta-D-Man-(1->4)-beta-D-GlcNAc-(1->4)-beta-D-GlcNAc)-L-asparaginyl-[protein] (N-glucan mannose isomer 9A1,2,3B1,2,3) + 4 H2O = N(4)-(alpha-D-Man-(1->3)-[alpha-D-Man-(1->3)-[alpha-D-Man-(1->6)]-alpha-D-Man-(1->6)]-beta-D-Man-(1->4)-beta-D-GlcNAc-(1->4)-beta-D-GlcNAc)-L-asparaginyl-[protein] (N-glucan mannose isomer 5A1,2) + 4 beta-D-mannose [RHEA:56008]
  N(4)-(alpha-D-Man-(1->2)-alpha-D-Man-(1->2)-alpha-D-Man-(1->3)-[alpha-D-Man-(1->3)-[alpha-D-Man-(1->2)-alpha-D-Man-(1->6)]-alpha-D-Man-(1->6)]-beta-D-Man-(1->4)-beta-D-GlcNAc-(1->4)-beta-D-GlcNAc)-L-asparaginyl-[protein] (N-glucan mannose isomer 8A1,2,3B1,3) + 3 H2O = N(4)-(alpha-D-Man-(1->3)-[alpha-D-Man-(1->3)-[alpha-D-Man-(1->6)]-alpha-D-Man-(1->6)]-beta-D-Man-(1->4)-beta-D-GlcNAc-(1->4)-beta-D-GlcNAc)-L-asparaginyl-[protein] (N-glucan mannose isomer 5A1,2) + 3 beta-D-mannose [RHEA:56028]
Member: mannosyl-oligosaccharide 1,2-alpha-mannosidase (EC 3.2.1.113). Genes: M430DRAFT_31715 (A0A2T3AQ54)
  N(4)-(alpha-D-Man-(1->2)-alpha-D-Man-(1->2)-alpha-D-Man-(1->3)-[alpha-D-Man-(1->3)-[alpha-D-Man-(1->2)-alpha-D-Man-(1->6)]-alpha-D-Man-(1->6)]-beta-D-Man-(1->4)-beta-D-GlcNAc-(1->4)-beta-D-GlcNAc)-L-asparaginyl-[protein] (N-glucan mannose isomer 8A1,2,3B1,3) + 3 H2O = N(4)-(alpha-D-Man-(1->3)-[alpha-D-Man-(1->3)-[alpha-D-Man-(1->6)]-alpha-D-Man-(1->6)]-beta-D-Man-(1->4)-beta-D-GlcNAc-(1->4)-beta-D-GlcNAc)-L-asparaginyl-[protein] (N-glucan mannose isomer 5A1,2) + 3 beta-D-mannose [RHEA:56028]
  N(4)-(alpha-D-Man-(1->2)-alpha-D-Man-(1->2)-alpha-D-Man-(1->3)-[alpha-D-Man-(1->2)-alpha-D-Man-(1->3)-[alpha-D-Man-(1->2)-alpha-D-Man-(1->6)]-alpha-D-Man-(1->6)]-beta-D-Man-(1->4)-beta-D-GlcNAc-(1->4)-beta-D-GlcNAc)-L-asparaginyl-[protein] (N-glucan mannose isomer 9A1,2,3B1,2,3) + 4 H2O = N(4)-(alpha-D-Man-(1->3)-[alpha-D-Man-(1->3)-[alpha-D-Man-(1->6)]-alpha-D-Man-(1->6)]-beta-D-Man-(1->4)-beta-D-GlcNAc-(1->4)-beta-D-GlcNAc)-L-asparaginyl-[protein] (N-glucan mannose isomer 5A1,2) + 4 beta-D-mannose [RHEA:56008]
Member: polyprenal reductase (EC 1.3.1.94). Genes: M430DRAFT_35477 (A0A2T3B0A5)
  a di-trans,poly-cis-dolichal + NADP(+) = a di-trans,poly-cis-polyprenal + NADPH + H(+) [RHEA:80727]
Other members. Genes: M430DRAFT_31789 (A0A2T3AP12), M430DRAFT_54333 (A0A2T3APW7), M430DRAFT_54047 (A0A2T3AQY7), M430DRAFT_146747 (A0A2T3ARZ3), M430DRAFT_126352 (A0A2T3AVF1), M430DRAFT_67712 (A0A2T3AYG8), M430DRAFT_142785 (A0A2T3AYU0), M430DRAFT_51294 (A0A2T3B0Q1), M430DRAFT_137606 (A0A2T3B6K4), M430DRAFT_56953 (A0A2T3B8G9), M430DRAFT_136225 (A0A2T3B917), M430DRAFT_94776 (A0A2T3B9M9), M430DRAFT_114971 (A0A2T3BAJ9), M430DRAFT_39764 (A0A2T3BBS2), M430DRAFT_112495 (A0A2T3BDU0), M430DRAFT_113432 (A0A2T3BF57)

Pathway: protein glycosylation (protein modification) in Amorphotheca resinae ATCC 22711.
